L-phenylalanine biosynthesis in Amycolatopsis alba DSM 44262

Class: Amino-acid biosynthesis. Proteins placed by automatic annotation (unreviewed entries).

Sub-pathway: phenylpyruvate from prephenate
Step 1 of 1: prephenate dehydratase (EC 4.2.1.51). Genes: CFP75_22620 (A0A229RNJ2)
  prephenate + H(+) = 3-phenylpyruvate + CO2 + H2O [RHEA:21648]
